Pathway: Sphingolipid metabolism - Shewanella alkalitolerans
KEGG pathway shns00600
Organism: Shewanella alkalitolerans (Prokaryotes > Bacteria > other Gammaproteobacteria > Shewanella)
Genes are placed on KEGG's reference pathway by orthology. The organism may not use every step.
Class: Metabolism > Lipid metabolism

## Reactions
- Lactosylceramide => Glucosylceramide. Lactosylceramide + H2O <=> Glucosylceramide + D-Galactose (R03355, EC 3.2.1.23). Catalysed by beta-galactosidase: K0J45_16745.
- Gangliotriaosylceramide-II3 sulfate => Lactosylceramide sulfate. Gangliotriaosylceramide-II3 sulfate + H2O <=> Lactosylceramide sulfate + N-Acetyl-D-galactosamine (R12963, EC 3.2.1.52). Catalysed by hexosaminidase: K0J45_05575.
- Globoside => alpha-D-Galactosyl-(1->4)-beta-D-galactosyl-(1->4)-beta-D-glucosyl-(1<->1)-ceramide. alpha-D-Galactosyl-(1->4)-beta-D-galactosyl-(1->4)-beta-D-glucosyl-(1<->1)-ceramide + N-Acetyl-D-galactosamine <=> Globoside + H2O (R04184, EC 3.2.1.52). Catalysed by hexosaminidase: K0J45_05575.
- N-Acetyl-D-galactosaminyl-(N-acetylneuraminyl)-D-galactosyl-D-glucosylceramide => GM3. N-Acetyl-D-galactosaminyl-(N-acetylneuraminyl)-D-galactosyl-D-glucosylceramide + H2O <=> GM3 + N-Acetyl-D-galactosamine (R04586, EC 3.2.1.52). Catalysed by hexosaminidase: K0J45_05575.
- GA2 => Lactosylceramide. GA2 + H2O <=> Lactosylceramide + N-Acetyl-D-galactosamine (R03492, EC 3.2.1.52). Catalysed by hexosaminidase: K0J45_05575.
